Lysosome - Devosia rhizoryzae
KEGG pathway drh04142
Organism: Devosia rhizoryzae (Prokaryotes > Bacteria > Alphaproteobacteria > Devosia)
Derived from the reference map by orthology, which does not show that the pathway is active here.
Class: Cellular Processes > Transport and catabolism

[Genes]
* JI748_13080: beta-N-acetylhexosaminidase [K12373; EC 3.2.1.52]
* JI748_08880: glycoside hydrolase family 2 protein [K01192; EC 3.2.1.25]
